GMP biosynthesis in Mycolicibacterium hassiacum DSM 44199

Class: Purine metabolism. Proteins placed by automatic annotation (unreviewed entries).

Sub-pathway: GMP from XMP (L-Gln route)
Step 1 of 1: GMP synthase (glutamine-hydrolyzing) (EC 6.3.5.2). Genes: guaA (C731_1219, K5BC03)
  XMP + L-glutamine + ATP + H2O = GMP + L-glutamate + AMP + diphosphate + 2 H(+) [RHEA:11680]
